UMP biosynthesis via salvage pathway in Mycolicibacterium wolinskyi

Class: Pyrimidine metabolism. Proteins placed by automatic annotation (unreviewed entries).

Sub-pathway: UMP from uracil
Step 1 of 1: uracil phosphoribosyltransferase (EC 2.4.2.9). Genes: upp (AFM11_27930, A0A132PEZ6), upp (AFM11_02165, A0A132PUN9)
  UMP + diphosphate = 5-phospho-alpha-D-ribose 1-diphosphate + uracil [RHEA:13017]
